# Valine, leucine and isoleucine degradation - Neptunomonas phycophila Scap09
KEGG pathway nphy00280
Organism: Neptunomonas phycophila Scap09 (Prokaryotes > Bacteria > other Gammaproteobacteria > Oceanospirillales)
Genes are placed on KEGG's reference pathway by orthology. The organism may not use every step.
Only part of this genome's gene assignments is listed here.
Class: Metabolism > Amino acid metabolism

## Reactions
  (S)-3-Hydroxyisobutyrate <=> (S)-Methylmalonate semialdehyde. (S)-3-Hydroxyisobutyrate + NAD+ <=> (S)-Methylmalonate semialdehyde + NADH + H+ (R05066, EC 1.1.1.31). Catalysed by 3-hydroxyisobutyrate dehydrogenase: mmsB (FLM49_12445).
